Organism: Solanum lycopersicum
Source: MapMan bin assignment (MapMan store resource 539)

Genes assigned to this bin (1):
- LOC101252841 (protection of telomeres protein 1b-like)

MapMan bin: Cell division > DNA replication > telomere replication > telomerase ribonucleoprotein complex > associated component POT
Identifier: 13.1.5.1.2
Parent bin: Cell division > DNA replication > telomere replication > telomerase ribonucleoprotein complex
